A KEGG organism pathway
Organism: Mobiluncus curtisii (Prokaryotes > Bacteria > Actinomycetota > Mobiluncus)
The steps and any description are KEGG's general ones. This genome's genes are matched to them by orthology.

## Reaction sequence 1
1. alpha-D-Glucose => alpha-D-Glucose 6-phosphate. ATP + alpha-D-Glucose <=> ADP + alpha-D-Glucose 6-phosphate (R01786, EC 2.7.1.2). Catalysed by glucokinase: HMPREF0573_10965. Alternatively: Polyphosphate + alpha-D-Glucose <=> Polyphosphate + alpha-D-Glucose 6-phosphate (R02189, EC 2.7.1.63). Catalysed by polyphosphate glucokinase: HMPREF0573_10038.
2. alpha-D-Glucose 6-phosphate <=> D-Fructose 6-phosphate (R13199, EC 5.3.1.9). Catalysed by glucose-6-phosphate isomerase: pgi (HMPREF0573_10270).
3. D-Fructose 6-phosphate => D-Fructose 1,6-bisphosphate. ATP + D-Fructose 6-phosphate <=> ADP + D-Fructose 1,6-bisphosphate (R00756, EC 2.7.1.11). Catalysed by 6-phosphofructokinase 1: HMPREF0573_10271.
4. D-Fructose 1,6-bisphosphate <=> Glycerone phosphate + D-Glyceraldehyde 3-phosphate (R01068, EC 4.1.2.13). Catalysed by fructose-bisphosphate aldolase, class II: fbaA (HMPREF0573_10534), HMPREF0573_10963.
5. Glycerone phosphate <=> D-Glyceraldehyde 3-phosphate. D-Glyceraldehyde 3-phosphate <=> Glycerone phosphate (R01015, EC 5.3.1.1). Catalysed by triosephosphate isomerase (TIM): tpiA (HMPREF0573_11610).
6. D-Glyceraldehyde 3-phosphate <=> 3-Phospho-D-glyceroyl phosphate. D-Glyceraldehyde 3-phosphate + Orthophosphate + NAD+ <=> 3-Phospho-D-glyceroyl phosphate + NADH + H+ (R01061, EC 1.2.1.12). Catalysed by glyceraldehyde 3-phosphate dehydrogenase (phosphorylating): gap (HMPREF0573_11608).
7. 3-Phospho-D-glyceroyl phosphate <=> 3-Phospho-D-glycerate. ATP + 3-Phospho-D-glycerate <=> ADP + 3-Phospho-D-glyceroyl phosphate (R01512, EC 2.7.2.3). Catalysed by phosphoglycerate kinase: pgk (HMPREF0573_11609).
8. 3-Phospho-D-glycerate <=> 2-Phospho-D-glycerate. 2-Phospho-D-glycerate <=> 3-Phospho-D-glycerate (R01518, EC 5.4.2.11). Catalysed by 2,3-bisphosphoglycerate-dependent phosphoglycerate mutase: HMPREF0573_10820.
9. 2-Phospho-D-glycerate <=> Phosphoenolpyruvate. 2-Phospho-D-glycerate <=> Phosphoenolpyruvate + H2O (R00658, EC 4.2.1.11). Catalysed by enolase 1/2/3: eno (HMPREF0573_10452).
10. Phosphoenolpyruvate => Pyruvate. ATP + Pyruvate <=> ADP + Phosphoenolpyruvate (R00200, EC 2.7.1.40). Catalysed by pyruvate kinase: pyk (HMPREF0573_10628).

## Reaction sequence 2 (genes listed for only part of it)
1. Oxaloacetate => Phosphoenolpyruvate. GTP + Oxaloacetate <=> GDP + Phosphoenolpyruvate + CO2 (R00431, EC 4.1.1.32). Catalysed by phosphoenolpyruvate carboxykinase (GTP): HMPREF0573_10801. Alternatively: ITP + Oxaloacetate <=> IDP + Phosphoenolpyruvate + CO2 (R00726, EC 4.1.1.32). Catalysed by phosphoenolpyruvate carboxykinase (GTP): HMPREF0573_10801.
2. Phosphoenolpyruvate <=> 2-Phospho-D-glycerate. Reaction R00658 (eno), as in step 9 of reaction sequence 1.
3. 2-Phospho-D-glycerate <=> 3-Phospho-D-glycerate. Reaction R01518 (HMPREF0573_10820), as in step 8 of reaction sequence 1.
4. 3-Phospho-D-glycerate <=> 3-Phospho-D-glyceroyl phosphate. Reaction R01512 (pgk), as in step 7 of reaction sequence 1.
5. 3-Phospho-D-glyceroyl phosphate <=> D-Glyceraldehyde 3-phosphate. Reaction R01061 (gap), as in step 6 of reaction sequence 1.
6. D-Glyceraldehyde 3-phosphate <=> Glycerone phosphate. Reaction R01015 (tpiA), as in step 5 of reaction sequence 1.
7. Glycerone phosphate + D-Glyceraldehyde 3-phosphate <=> D-Fructose 1,6-bisphosphate. Reaction R01068 (fbaA, HMPREF0573_10963), as in step 4 of reaction sequence 1.
8. D-Fructose 1,6-bisphosphate => D-Fructose 6-phosphate. Reaction R00762. No gene is listed for this step.

## Further reactions
Pyruvate <=> Acetyl-CoA. 2 Reduced ferredoxin + Acetyl-CoA + CO2 + 2 H+ <=> 2 Oxidized ferredoxin + Pyruvate + CoA (R01196, EC 1.2.7.1). Catalysed by pyruvate ferredoxin oxidoreductase alpha subunit: HMPREF0573_10719; pyruvate ferredoxin oxidoreductase beta subunit: HMPREF0573_10720; pyruvate ferredoxin oxidoreductase gamma subunit: HMPREF0573_10718; pyruvate-ferredoxin/flavodoxin oxidoreductase: HMPREF0573_11133.
Enzyme N6-(dihydrolipoyl)lysine <=> Enzyme N6-(lipoyl)lysine. Enzyme N6-(dihydrolipoyl)lysine + NAD+ <=> Enzyme N6-(lipoyl)lysine + NADH + H+ (R07618, EC 1.8.1.4). Catalysed by dihydrolipoyl dehydrogenase: lpdA (HMPREF0573_11606).
alpha-D-Glucose <=> beta-D-Glucose (R01602, EC 5.1.3.3). Catalysed by aldose 1-epimerase: HMPREF0573_10962.
beta-D-Glucose => beta-D-Glucose 6-phosphate. ATP + beta-D-Glucose <=> ADP + beta-D-Glucose 6-phosphate (R01600, EC 2.7.1.2). Catalysed by glucokinase: HMPREF0573_10965.
beta-D-Glucose => beta-D-Glucose 6-phosphate. Polyphosphate + beta-D-Glucose <=> Polyphosphate + beta-D-Glucose 6-phosphate (R02187, EC 2.7.1.63). Catalysed by polyphosphate glucokinase: HMPREF0573_10038.
alpha-D-Glucose 6-phosphate <=> beta-D-Glucose 6-phosphate (R02739, EC 5.3.1.9). Catalysed by glucose-6-phosphate isomerase: pgi.
alpha-D-Glucose 6-phosphate <=> beta-D-Fructose 6-phosphate (R02740, EC 5.3.1.9). Catalysed by glucose-6-phosphate isomerase: pgi.
D-Fructose 6-phosphate <=> D-Fructose 1,6-bisphosphate. Diphosphate + D-Fructose 6-phosphate <=> Orthophosphate + D-Fructose 1,6-bisphosphate (R00764, EC 2.7.1.90). Catalysed by diphosphate-dependent phosphofructokinase: HMPREF0573_11799.
Pyruvate <=> Phosphoenolpyruvate. ATP + Pyruvate + Orthophosphate <=> AMP + Phosphoenolpyruvate + Diphosphate (R00206, EC 2.7.9.1). Catalysed by pyruvate, orthophosphate dikinase: ppdK (HMPREF0573_10425).
Ethanol <=> Acetaldehyde. Ethanol + NADP+ <=> Acetaldehyde + NADPH + H+ (R00746, EC 1.1.1.2). Catalysed by alcohol dehydrogenase (NADP+): HMPREF0573_10477.
Ethanol <=> Acetaldehyde. Ethanol + NAD+ <=> Acetaldehyde + NADH + H+ (R00754, EC 1.1.1.1). Catalysed by S-(hydroxymethyl)glutathione dehydrogenase / alcohol dehydrogenase: HMPREF0573_11666.
D-Glucose 1-phosphate <=> alpha-D-Glucose 6-phosphate (R00959, EC 5.4.2.2). Catalysed by phosphoglucomutase: pgm (HMPREF0573_10620).

## Compounds on the reference map, across all species
Pyruvate; Acetyl-CoA; D-Glucose; Acetate; Oxaloacetate; Thiamin diphosphate; Phosphoenolpyruvate; Acetaldehyde; D-Fructose 6-phosphate; D-Glucose 1-phosphate; Glycerone phosphate; D-Glyceraldehyde 3-phosphate; (S)-Lactate; 3-Phospho-D-glycerate; beta-D-Glucose; 3-Phospho-D-glyceroyl phosphate; alpha-D-Glucose; D-Fructose 1,6-bisphosphate; Ethanol; 2-Phospho-D-glycerate; alpha-D-Glucose 6-phosphate; 2,3-Bisphospho-D-glycerate; beta-D-Glucose 6-phosphate; Salicin; 2-(alpha-Hydroxyethyl)thiamine diphosphate; Arbutin; Arbutin 6-phosphate; Salicin 6-phosphate; Enzyme N6-(lipoyl)lysine; Enzyme N6-(dihydrolipoyl)lysine; [Dihydrolipoyllysine-residue acetyltransferase] S-acetyldihydrolipoyllysine

The pathway described above: Glycolysis / Gluconeogenesis - Mobiluncus curtisii
KEGG pathway mcu00010
Class: Metabolism > Carbohydrate metabolism

Glycolysis is the process of converting glucose into pyruvate and generating small amounts of ATP (energy) and NADH (reducing power). It is a central pathway that produces important precursor metabolites: six-carbon compounds of glucose-6P and fructose-6P and three-carbon compounds of glycerone-P, glyceraldehyde-3P, glycerate-3P, phosphoenolpyruvate, and pyruvate. Acetyl-CoA, another important precursor metabolite, is produced by oxidative decarboxylation of pyruvate. When the enzyme genes of this pathway are examined in completely sequenced genomes, the reaction steps of three-carbon compounds from glycerone-P to pyruvate form a conserved core module, which is found in almost all organisms and which sometimes contains operon structures in bacterial genomes. Gluconeogenesis is a synthesis pathway of glucose from noncarbohydrate precursors. It is essentially a reversal of glycolysis with minor variations of alternative paths.

## Modules complete in this genome
Glycolysis, core module involving three-carbon compounds (M00002)
Glycolysis (Embden-Meyerhof pathway), glucose => pyruvate (M00001)
Pyruvate oxidation, pyruvate => acetyl-CoA (M00307)

## Related pathways
Citrate cycle (TCA cycle); Pentose phosphate pathway; Starch and sucrose metabolism; Pyruvate metabolism; Propanoate metabolism; Carbon fixation by Calvin cycle
